A KEGG organism pathway
Organism: Desulfobulbus oligotrophicus (Prokaryotes > Bacteria > Thermodesulfobacteriota > Desulfobulbus)
The steps and any description are KEGG's general ones. This genome's genes are matched to them by orthology.

[Reaction sequence 1]
(1) Propanoyl-CoA => (S)-Methylmalonyl-CoA. ATP + Propanoyl-CoA + HCO3- <=> ADP + Orthophosphate + (S)-Methylmalonyl-CoA (R01859, EC 6.4.1.3). Catalysed by propionyl-CoA carboxylase alpha subunit: HP555_06125; propionyl-CoA carboxylase beta subunit: HP555_06120.
(2) (S)-Methylmalonyl-CoA <=> (R)-Methylmalonyl-CoA. (R)-Methylmalonyl-CoA <=> (S)-Methylmalonyl-CoA (R02765, EC 5.1.99.1). Catalysed by methylmalonyl-CoA/ethylmalonyl-CoA epimerase: mce (HP555_09545).
(3) (R)-Methylmalonyl-CoA <=> Succinyl-CoA (R00833, EC 5.4.99.2). Catalysed by methylmalonyl-CoA mutase: scpA (HP555_03635), HP555_03640, scpA (HP555_09540).

[Further reactions]
  L-Leucine <=> 4-Methyl-2-oxopentanoate. L-Leucine + 2-Oxoglutarate <=> 4-Methyl-2-oxopentanoate + L-Glutamate (R01090, EC 2.6.1.42). Catalysed by branched-chain amino acid aminotransferase: HP555_04915.
  (S)-3-Hydroxy-3-methylglutaryl-CoA => Acetoacetate. (S)-3-Hydroxy-3-methylglutaryl-CoA <=> Acetyl-CoA + Acetoacetate (R01360, EC 4.1.3.4). Catalysed by hydroxymethylglutaryl-CoA lyase: HP555_00840.
  (S)-2-Methylbutanoyl-CoA => 2-Methylbut-2-enoyl-CoA. (S)-2-Methylbutanoyl-CoA + Acceptor <=> 2-Methylbut-2-enoyl-CoA + Reduced acceptor (R03172, EC 1.3.8.1). Catalysed by butyryl-CoA dehydrogenase: HP555_06885.
  Acetyl-CoA <=> Acetoacetyl-CoA. 2 Acetyl-CoA <=> CoA + Acetoacetyl-CoA (R00238, EC 2.3.1.9). Catalysed by acetyl-CoA C-acetyltransferase: HP555_06870, HP555_10140.
  2-Methylpropanoyl-CoA => 2-Methylprop-2-enoyl-CoA. 2-Methylpropanoyl-CoA + Acceptor <=> 2-Methylprop-2-enoyl-CoA + Reduced acceptor (R02661, EC 1.3.8.1). Catalysed by butyryl-CoA dehydrogenase: HP555_06885.
  L-Valine <=> 3-Methyl-2-oxobutanoic acid. L-Valine + 2-Oxoglutarate <=> 3-Methyl-2-oxobutanoic acid + L-Glutamate (R01214, EC 2.6.1.42). Catalysed by branched-chain amino acid aminotransferase: HP555_04915.
  L-Isoleucine <=> (S)-3-Methyl-2-oxopentanoic acid. L-Isoleucine + 2-Oxoglutarate <=> (S)-3-Methyl-2-oxopentanoic acid + L-Glutamate (R02199, EC 2.6.1.42). Catalysed by branched-chain amino acid aminotransferase: HP555_04915.

This pathway is Valine, leucine and isoleucine degradation - Desulfobulbus oligotrophicus.
KEGG pathway dog00280
Class: Metabolism > Amino acid metabolism

[Modules complete in this genome]
  Propanoyl-CoA metabolism, propanoyl-CoA => succinyl-CoA (M00741)
